Pathway: Valine, leucine and isoleucine biosynthesis - Rippkaea orientalis PCC 8801
KEGG pathway cyp00290
Organism: Rippkaea orientalis PCC 8801 (Prokaryotes > Bacteria > Cyanobacteriota > Rippkaea)
Projected from a reference pathway through KEGG orthologs, so not all of it need apply to this organism.
Class: Metabolism > Amino acid metabolism

[Valine/isoleucine biosynthesis, pyruvate => valine / 2-oxobutanoate => isoleucine (module M00019, complete in this genome)]
1. Pyruvate => (S)-2-Acetolactate. (S)-2-Acetolactate + CO2 <=> 2 Pyruvate (R00226, EC 2.2.1.6). Catalysed by acetolactate synthase I/II/III large subunit: PCC8801_0902, PCC8801_4168; acetolactate synthase I/III small subunit: PCC8801_2457.
2. (S)-2-Acetolactate <=> 3-Hydroxy-3-methyl-2-oxobutanoic acid (R05071, EC 1.1.1.86). Catalysed by ketol-acid reductoisomerase: PCC8801_0991.
3. 3-Hydroxy-3-methyl-2-oxobutanoic acid <=> (R)-2,3-Dihydroxy-3-methylbutanoate. (R)-2,3-Dihydroxy-3-methylbutanoate + NADP+ <=> 3-Hydroxy-3-methyl-2-oxobutanoic acid + NADPH + H+ (R04440, EC 1.1.1.86). Catalysed by ketol-acid reductoisomerase: PCC8801_0991.
* Alternative to steps 2-3: (S)-2-Acetolactate => (R)-2,3-Dihydroxy-3-methylbutanoate. (R)-2,3-Dihydroxy-3-methylbutanoate + NADP+ <=> (S)-2-Acetolactate + NADPH + H+ (R04439, EC 1.1.1.86). Catalysed by ketol-acid reductoisomerase: PCC8801_0991.
4. (R)-2,3-Dihydroxy-3-methylbutanoate => 3-Methyl-2-oxobutanoic acid. (R)-2,3-Dihydroxy-3-methylbutanoate <=> 3-Methyl-2-oxobutanoic acid + H2O (R04441, EC 4.2.1.9). Catalysed by dihydroxy-acid dehydratase: PCC8801_3121.
5. 3-Methyl-2-oxobutanoic acid => L-Valine. L-Valine + 2-Oxoglutarate <=> 3-Methyl-2-oxobutanoic acid + L-Glutamate (R01214, EC 2.6.1.42). Catalysed by branched-chain amino acid aminotransferase: PCC8801_2802.
6. New starting compound: 2-Oxobutanoate => (S)-2-Aceto-2-hydroxybutanoate. Pyruvate + 2-Oxobutanoate <=> (S)-2-Aceto-2-hydroxybutanoate + CO2 (R08648, EC 2.2.1.6). Catalysed by acetolactate synthase I/II/III large subunit: PCC8801_0902, PCC8801_4168; acetolactate synthase I/III small subunit: PCC8801_2457.
7. (S)-2-Aceto-2-hydroxybutanoate <=> (R)-3-Hydroxy-3-methyl-2-oxopentanoate (R05069, EC 1.1.1.86). Catalysed by ketol-acid reductoisomerase: PCC8801_0991.
8. (R)-3-Hydroxy-3-methyl-2-oxopentanoate <=> (R)-2,3-Dihydroxy-3-methylpentanoate. (R)-2,3-Dihydroxy-3-methylpentanoate + NADP+ <=> (R)-3-Hydroxy-3-methyl-2-oxopentanoate + NADPH + H+ (R05068, EC 1.1.1.86). Catalysed by ketol-acid reductoisomerase: PCC8801_0991.
9. (R)-2,3-Dihydroxy-3-methylpentanoate => (S)-3-Methyl-2-oxopentanoic acid. (R)-2,3-Dihydroxy-3-methylpentanoate <=> (S)-3-Methyl-2-oxopentanoic acid + H2O (R05070, EC 4.2.1.9). Catalysed by dihydroxy-acid dehydratase: PCC8801_3121.
10. (S)-3-Methyl-2-oxopentanoic acid => L-Isoleucine. L-Isoleucine + 2-Oxoglutarate <=> (S)-3-Methyl-2-oxopentanoic acid + L-Glutamate (R02199, EC 2.6.1.42). Catalysed by branched-chain amino acid aminotransferase: PCC8801_2802.

[Leucine biosynthesis, 2-oxoisovalerate => 2-oxoisocaproate (module M00432, complete in this genome)]
1. 3-Methyl-2-oxobutanoic acid + Acetyl-CoA => alpha-Isopropylmalate. alpha-Isopropylmalate + CoA <=> Acetyl-CoA + 3-Methyl-2-oxobutanoic acid + H2O (R01213, EC 2.3.3.13). Catalysed by 2-isopropylmalate synthase: PCC8801_0449, PCC8801_0832.
2. alpha-Isopropylmalate <=> (2R,3S)-3-Isopropylmalate. alpha-Isopropylmalate <=> 2-Isopropylmaleate + H2O (R03968, EC 4.2.1.33). Catalysed by 3-isopropylmalate/(R)-2-methylmalate dehydratase large subunit: PCC8801_0217; 3-isopropylmalate/(R)-2-methylmalate dehydratase small subunit: PCC8801_3761. Then: (2R,3S)-3-Isopropylmalate <=> 2-Isopropylmaleate + H2O (R04001, EC 4.2.1.33). Catalysed by 3-isopropylmalate/(R)-2-methylmalate dehydratase large subunit: PCC8801_0217; 3-isopropylmalate/(R)-2-methylmalate dehydratase small subunit: PCC8801_3761.
3. (2R,3S)-3-Isopropylmalate => 4-Methyl-2-oxopentanoate. (2R,3S)-3-Isopropylmalate + NAD+ <=> (2S)-2-Isopropyl-3-oxosuccinate + NADH + H+ (R04426, EC 1.1.1.85). Catalysed by 3-isopropylmalate dehydrogenase: PCC8801_0340. Then: 4-Methyl-2-oxopentanoate + CO2 <=> (2S)-2-Isopropyl-3-oxosuccinate (R01652). Non-enzymatic.

[Isoleucine biosynthesis, pyruvate => 2-oxobutanoate (module M00535, partly present)]
1. Pyruvate => (R)-2-Methylmalate. Reaction R07399. No gene is listed for this step.
2. (R)-2-Methylmalate => 2-Methylmaleate. (R)-2-Methylmalate <=> 2-Methylmaleate + H2O (R03896, EC 4.2.1.35). Catalysed by 3-isopropylmalate/(R)-2-methylmalate dehydratase large subunit: PCC8801_0217; 3-isopropylmalate/(R)-2-methylmalate dehydratase small subunit: PCC8801_3761.
3. 2-Methylmaleate => D-erythro-3-Methylmalate. 2-Methylmaleate + H2O <=> D-erythro-3-Methylmalate (R03898, EC 4.2.1.35). Catalysed by 3-isopropylmalate/(R)-2-methylmalate dehydratase large subunit: PCC8801_0217; 3-isopropylmalate/(R)-2-methylmalate dehydratase small subunit: PCC8801_3761.
4. D-erythro-3-Methylmalate => 2-Oxobutanoate. 2-Oxobutanoate + CO2 + NADH + H+ <=> D-erythro-3-Methylmalate + NAD+ (R00994, EC 1.1.1.85). Catalysed by 3-isopropylmalate dehydrogenase: PCC8801_0340.

[Further reactions]
* L-Leucine <=> 4-Methyl-2-oxopentanoate. L-Leucine + 2-Oxoglutarate <=> 4-Methyl-2-oxopentanoate + L-Glutamate (R01090, EC 2.6.1.42). Catalysed by branched-chain amino acid aminotransferase: PCC8801_2802.

[Modules complete in this genome]
* Valine/isoleucine biosynthesis, pyruvate => valine / 2-oxobutanoate => isoleucine (M00019)
* Leucine biosynthesis, 2-oxoisovalerate => 2-oxoisocaproate (M00432)
